MapMan bin: Amino acid metabolism > biosynthesis > pyruvate family
Species: Aegilops tauschii
Database: MapMan bin assignment (PLAZA 5.0)
Identifier: 4.1.3
Parent bin: Amino acid metabolism > biosynthesis
Child terms with annotated genes: Amino acid metabolism > biosynthesis > pyruvate family > alanine (3); Amino acid metabolism > biosynthesis > pyruvate family > pyruvate-derived amino acids (14)

Amino acid metabolism > biosynthesis > pyruvate family > alanine (3):
- AET1Gv20210400
- AET5Gv20174200
- AET5Gv20525500

Amino acid metabolism > biosynthesis > pyruvate family > pyruvate-derived amino acids (14):
- AET4Gv20176300
- AET1Gv20529200
- AET5Gv20355200
- AET1Gv20981300
- AET6Gv20634700
- AET6Gv20201500
- AET6Gv20724500
- AET3Gv20008000
- AET2Gv20905100
- AET6Gv20579800
- AET2Gv21265100
- AET4Gv20835200
- AET4Gv20593400
- AET7Gv20678000
